# Biosynthesis of various plant secondary metabolites - Streptomyces stoeckheimensis
KEGG pathway ssto00999
Organism: Streptomyces stoeckheimensis (Prokaryotes > Bacteria > Actinomycetota > Streptomyces)
Projected from a reference pathway through KEGG orthologs, so not all of it need apply to this organism.
Only part of this genome's gene assignments is listed here.
Class: Metabolism > Biosynthesis of other secondary metabolites

Reactions
- L-Methionine => S-Adenosyl-L-methionine. Orthophosphate + Diphosphate + S-Adenosyl-L-methionine <=> ATP + L-Methionine + H2O (R00177, EC 2.5.1.6). Catalysed by S-adenosylmethionine synthetase: metK (ACE1OC_33005), metK (ACE1OC_34825), metK (ACE1OC_42450).
